CTP biosynthesis via de novo pathway in Spirilliplanes yamanashiensis

Class: Pyrimidine metabolism. Proteins placed by automatic annotation (unreviewed entries).

Sub-pathway: UDP from UMP (UMPK route)
Step 1 of 1: UMP kinase (EC 2.7.4.22). Genes: pyrH (Sya03_08480, A0A8J4DGZ9)
  UMP + ATP = UDP + ADP [RHEA:24400]

Sub-pathway: CTP from UDP
Step 2 of 2: CTP synthase (glutamine hydrolyzing) (EC 6.3.4.2). Genes: pyrG (Sya03_56810, A0A8J4DML5)
  UTP + L-glutamine + ATP + H2O = CTP + L-glutamate + ADP + phosphate + 2 H(+) [RHEA:26426]
  UTP + NH4(+) + ATP = CTP + ADP + phosphate + 2 H(+) [RHEA:16597]
  L-glutamine + H2O = L-glutamate + NH4(+) [RHEA:15889]
